Phosphatidylglycerol biosynthesis in Crenobacter caeni

Class: Phospholipid metabolism. Proteins placed by automatic annotation (unreviewed entries).

Sub-pathway: phosphatidylglycerol from CDP-diacylglycerol
Step 2 of 2: phosphatidylglycerophosphatase (EC 3.1.3.27). Genes: GZH52_06460 (A0A6B2KQM5)
  a 1,2-diacyl-sn-glycero-3-phospho-(1'-sn-glycero-3'-phosphate) + H2O = a 1,2-diacyl-sn-glycero-3-phospho-(1'-sn-glycerol) + phosphate [RHEA:33751]
